A KEGG organism pathway
Organism: Actinomyces marmotae (Prokaryotes > Bacteria > Actinomycetota > Actinomyces)
Projected from a reference pathway through KEGG orthologs, so not all of it need apply to this organism.

[Genes]
HPC72_07055: single-stranded DNA-binding protein [K03111]
HPC72_09820: single-stranded DNA-binding protein [K03111]
recF (HPC72_00015): DNA replication/repair protein RecF [K03629]
recO (HPC72_04425): DNA repair protein RecO [K03584]
recR (HPC72_00495): recombination protein RecR [K06187]
recA (HPC72_06750): recombinase RecA [K03553]
ruvA (HPC72_05605): Holliday junction branch migration protein RuvA [K03550]
ruvB (HPC72_05600): Holliday junction branch migration DNA helicase RuvB [K03551; EC 5.6.2.4]
ruvC (HPC72_05610): crossover junction endodeoxyribonuclease RuvC [K01159; EC 3.1.21.10]
HPC72_06530: ATP-dependent DNA helicase RecG [K03655; EC 5.6.2.4]
dnaE (HPC72_04145): DNA polymerase III subunit alpha [K02337; EC 2.7.7.7]
dnaN (HPC72_00010): DNA polymerase III subunit beta [K02338; EC 2.7.7.7]
HPC72_00490: DNA polymerase III subunit gamma and tau [K02343; EC 2.7.7.7]
holA (HPC72_04255): DNA polymerase III subunit delta [K02340; EC 2.7.7.7]
HPC72_00900: DNA polymerase III subunit delta' [K02341; EC 2.7.7.7]
HPC72_02640: DNA polymerase III subunit epsilon [K02342; EC 2.7.7.7]
HPC72_04555: DEDD exonuclease domain-containing protein [K02342; EC 2.7.7.7]
HPC72_01135: 3'-5' exonuclease [K02342; EC 2.7.7.7]
HPC72_05360: primosomal protein N' [K04066; EC 5.6.2.4]

The pathway described above: Homologous recombination - Actinomyces marmotae
KEGG pathway amam03440
Class: Genetic Information Processing > Replication and repair
